# Phenylalanine, tyrosine and tryptophan biosynthesis - Lachnospiraceae bacterium KM106-2
KEGG pathway lbx00400
Organism: Lachnospiraceae bacterium KM106-2 (Prokaryotes > Bacteria > Clostridia > unclassified Lachnospiraceae)
Derived from the reference map by orthology, which does not show that the pathway is active here.
Class: Metabolism > Amino acid metabolism

## Tryptophan biosynthesis, chorismate => tryptophan (module M00023, complete in this genome)
(1) Chorismate => Anthranilate. Chorismate + Ammonia <=> Anthranilate + Pyruvate + H2O (R00985, EC 4.1.3.27). Catalysed by anthranilate synthase component I: lbkm_1329; anthranilate synthase component II: lbkm_1328. Alternatively: Chorismate + L-Glutamine <=> Anthranilate + Pyruvate + L-Glutamate (R00986, EC 4.1.3.27). Catalysed by anthranilate synthase component I: lbkm_1329; anthranilate synthase component II: lbkm_1328.
(2) Anthranilate <=> N-(5-Phospho-D-ribosyl)anthranilate. N-(5-Phospho-D-ribosyl)anthranilate + Diphosphate <=> Anthranilate + 5-Phospho-alpha-D-ribose 1-diphosphate (R01073, EC 2.4.2.18). Catalysed by anthranilate phosphoribosyltransferase: lbkm_1327.
(3) N-(5-Phospho-D-ribosyl)anthranilate <=> 1-(2-Carboxyphenylamino)-1-deoxy-D-ribulose 5-phosphate (R03509, EC 5.3.1.24). Catalysed by phosphoribosylanthranilate isomerase: lbkm_1325.
(4) 1-(2-Carboxyphenylamino)-1-deoxy-D-ribulose 5-phosphate <=> Indoleglycerol phosphate. 1-(2-Carboxyphenylamino)-1-deoxy-D-ribulose 5-phosphate <=> Indoleglycerol phosphate + CO2 + H2O (R03508, EC 4.1.1.48). Catalysed by indole-3-glycerol phosphate synthase: lbkm_1326.
(5) Indoleglycerol phosphate <=> L-Tryptophan. L-Serine + Indoleglycerol phosphate <=> L-Tryptophan + D-Glyceraldehyde 3-phosphate + H2O (R02722, EC 4.2.1.20). Catalysed by tryptophan synthase alpha chain: lbkm_1323; tryptophan synthase beta chain: lbkm_1324; tryptophan synthase beta chain: lbkm_0471.

## Shikimate pathway, phosphoenolpyruvate + erythrose-4P => chorismate (module M00022, partly present)
(1) Phosphoenolpyruvate + D-Erythrose 4-phosphate => 2-Dehydro-3-deoxy-D-arabino-heptonate 7-phosphate. Phosphoenolpyruvate + D-Erythrose 4-phosphate + H2O <=> 2-Dehydro-3-deoxy-D-arabino-heptonate 7-phosphate + Orthophosphate (R01826, EC 2.5.1.54). Catalysed by 3-deoxy-7-phosphoheptulonate synthase: lbkm_0809; 3-deoxy-7-phosphoheptulonate synthase: lbkm_0575, lbkm_0790.
(2) 2-Dehydro-3-deoxy-D-arabino-heptonate 7-phosphate => 3-Dehydroquinate. 2-Dehydro-3-deoxy-D-arabino-heptonate 7-phosphate <=> 3-Dehydroquinate + Orthophosphate (R03083, EC 4.2.3.4). Catalysed by 3-dehydroquinate synthase: lbkm_1126.
(3) 3-Dehydroquinate <=> 3-Dehydroshikimate. 3-Dehydroquinate <=> 3-Dehydroshikimate + H2O (R03084, EC 4.2.1.10). Catalysed by 3-dehydroquinate dehydratase I: lbkm_4055.
(4) 3-Dehydroshikimate <=> Shikimate. Reaction R02413. No gene is listed for this step.
(5) Shikimate => Shikimate 3-phosphate. ATP + Shikimate <=> ADP + Shikimate 3-phosphate (R02412, EC 2.7.1.71). Catalysed by shikimate kinase: lbkm_0580, lbkm_3391.
(6) Shikimate 3-phosphate <=> 5-O-(1-Carboxyvinyl)-3-phosphoshikimate. Phosphoenolpyruvate + Shikimate 3-phosphate <=> Orthophosphate + 5-O-(1-Carboxyvinyl)-3-phosphoshikimate (R03460, EC 2.5.1.19). Catalysed by 3-phosphoshikimate 1-carboxyvinyltransferase: lbkm_0573.
(7) 5-O-(1-Carboxyvinyl)-3-phosphoshikimate => Chorismate. 5-O-(1-Carboxyvinyl)-3-phosphoshikimate <=> Chorismate + Orthophosphate (R01714, EC 4.2.3.5). Catalysed by chorismate synthase: lbkm_2562.

## Phenylalanine biosynthesis, chorismate => phenylpyruvate => phenylalanine (module M00024, partly present)
(1) Chorismate <=> Prephenate (R01715, EC 5.4.99.5). Catalysed by chorismate mutase: lbkm_3082; chorismate mutase / prephenate dehydratase: lbkm_0254.
(2) Prephenate => Phenylpyruvate. Prephenate <=> Phenylpyruvate + H2O + CO2 (R01373, EC 4.2.1.51). Catalysed by chorismate mutase / prephenate dehydratase: lbkm_0254.
(3) Phenylpyruvate <=> L-Phenylalanine. L-Phenylalanine + 2-Oxoglutarate <=> Phenylpyruvate + L-Glutamate (R00694, EC 2.6.1.1, 2.6.1.9). Catalysed by aspartate aminotransferase: lbkm_0804; histidinol-phosphate aminotransferase: lbkm_0093, lbkm_3601, lbkm_3934; aspartate aminotransferase: lbkm_3933.

## Tyrosine biosynthesis, chorismate => HPP => tyrosine (module M00025, partly present)
(1) Chorismate <=> Prephenate. Reaction R01715 (lbkm_3082, lbkm_0254), as in step 1 of module M00024.
(2) Prephenate <=> 3-(4-Hydroxyphenyl)pyruvate. Prephenate + NAD+ <=> 3-(4-Hydroxyphenyl)pyruvate + CO2 + NADH + H+ (R01728, EC 1.3.1.12). Catalysed by prephenate dehydrogenase: lbkm_0574.
(3) 3-(4-Hydroxyphenyl)pyruvate <=> L-Tyrosine. L-Tyrosine + 2-Oxoglutarate <=> 3-(4-Hydroxyphenyl)pyruvate + L-Glutamate (R00734, EC 2.6.1.1, 2.6.1.9). Catalysed by aspartate aminotransferase: lbkm_0804; histidinol-phosphate aminotransferase: lbkm_0093, lbkm_3601, lbkm_3934; aspartate aminotransferase: lbkm_3933.

## Further reactions
  L-Arogenate => L-Phenylalanine. L-Arogenate <=> L-Phenylalanine + H2O + CO2 (R00691, EC 4.2.1.51). Catalysed by chorismate mutase / prephenate dehydratase: lbkm_0254.
  Indoleglycerol phosphate <=> Indole. Indoleglycerol phosphate <=> Indole + D-Glyceraldehyde 3-phosphate (R02340, EC 4.2.1.20). Catalysed by tryptophan synthase alpha chain: lbkm_1323; tryptophan synthase beta chain: lbkm_1324; tryptophan synthase beta chain: lbkm_0471.
  Indole => L-Tryptophan. L-Serine + Indole <=> L-Tryptophan + H2O (R00674, EC 4.2.1.20). Catalysed by tryptophan synthase alpha chain: lbkm_1323; tryptophan synthase beta chain: lbkm_1324; tryptophan synthase beta chain: lbkm_0471.

## Modules complete in this genome
  Tryptophan biosynthesis, chorismate => tryptophan (M00023)
